One subsystem of Path2Models BMID000000142791, a genome-scale metabolic model of Natrinema sp. (strain J7-2): 58 reactions and 68 genes.
The model assigns no subsystems; reactions are grouped by the KEGG pathway of their KEGG reaction, so a group may be only a fragment of its pathway. Arrows are two-way because the pipeline did not curate directions.

1. ATP:pyruvate 2-O-phosphotransferase, EC 2.7.1.40
   pyruvate + ATP <-> H(+) + ADP + phosphoenolpyruvate  (intracellular)
   Genes: NJ7G_4196 or NJ7G_1157 or NJ7G_3779

2. GTP:pyruvate 2-O-phosphotransferase, EC 2.7.1.40
   H(+) + pyruvate + GTP <-> H(+) + GDP(2-) + phosphoenolpyruvate  (intracellular)
   Genes: NJ7G_4196 or NJ7G_1157

3. 2'-Deoxyguanosine 5'-diphosphate:oxidized-thioredoxin 2'-oxidoreductase, EC 1.17.4.1
   thioredoxin + GDP(2-) <-> thioredoxin disulfide + H2O + dGDP  (intracellular)
   Genes: NJ7G_0154 or NJ7G_1537 or NJ7G_1568 or NJ7G_1933 or NJ7G_1934 or NJ7G_2433

4. ATP:dGDP phosphotransferase, EC 2.7.4.6
   H(+) + ATP + dGDP <-> dGTP(3-) + ADP  (intracellular)
   Genes: NJ7G_1157 or NJ7G_4196

5. Deoxyguanosine 5'-triphosphate:DNA deoxynucleotidyltransferase (DNA-directed), EC 2.7.7.7
   diphosphate(3-) + DNA <-> dGTP(3-) + DNA  (intracellular)
   Genes: NJ7G_0394 or NJ7G_0472 or NJ7G_0610 or NJ7G_3144 or NJ7G_4321

6. 2'-Deoxyguanosine 5'-triphosphate diphosphohydrolase, EC 3.5.4.25, 3.6.1.-, 3.6.1.19, 3.6.1.23, 3.6.1.55, 3.6.1.56
   H2O + dGTP(3-) <-> H(+) + diphosphate(3-) + dGMP(2-)  (intracellular)
   Genes: NJ7G_2239

7. 2'-Deoxyguanosine 5'-monophosphate phosphohydrolase, EC 3.1.3.2, 3.1.3.31, 3.1.3.5, 3.1.3.6, 3.6.1.11
   H2O + dGMP(2-) <-> 2'-deoxyguanosine + phosphate  (intracellular)
   Genes: NJ7G_3169 or NJ7G_3762

8. ATP:deoxyguanosine 5'-phosphotransferase, EC 2.7.1.113, 2.7.1.74
   H(+) + dGMP(2-) + ADP <-> ATP + 2'-deoxyguanosine  (intracellular)
   Genes: NJ7G_3169 or NJ7G_3762

9. 5-phosphoribosylamine:diphosphate phospho-alpha-D-ribosyltransferase (glutamate-amidating), EC 2.4.2.14
   H2O + L-glutamine zwitterion + 5-phosphoribosyl diphosphate <-> diphosphate(3-) + 5-phosphonato-D-ribosylaminium(1-) + L-glutamate  (intracellular)
   Genes: NJ7G_1314

10. Xanthosine-5'-phosphate:L-glutamine amido-ligase (AMP-forming), EC 6.3.4.1, 6.3.5.2
   H2O + 5'-xanthylate(2-) + ATP + L-glutamine zwitterion <-> 2 H(+) + diphosphate(3-) + GMP(3-) + AMP + L-glutamate  (intracellular)
   Genes: NJ7G_0491 or NJ7G_2725 or NJ7G_3154

11. 5'-Phosphoribosylformylglycinamide:L-glutamine amido-ligase (ADP-forming), EC 6.3.5.3
   H2O + ATP + L-glutamine zwitterion + N(2)-formyl-N(1)-(5-phospho-D-ribosyl)glycinamide(2-) <-> H(+) + 2-(Formamido)-N1-(5-prime-phosphoribosyl)acetamidine + ADP + L-glutamate + phosphate  (intracellular)
   Genes: NJ7G_3069 or NJ7G_3964 or NJ7G_3965

12. 2-(Formamido)-N1-(5-phosphoribosyl)acetamidine cyclo-ligase (ADP-forming), EC 6.3.3.1
   H(+) + ATP + 2-(Formamido)-N1-(5-prime-phosphoribosyl)acetamidine <-> H(+) + 5-amino-1-(5-phosphonato-D-ribosyl)imidazol-3-ium + ADP + phosphate  (intracellular)
   Genes: NJ7G_3352

13. 5-amino-1-(5-phospho-D-ribosyl)imidazole:carbon-dioxide ligase (ADP-forming), EC 6.3.4.18
   2 H(+) + 5-carboxylatoamino-1-(5-O-phosphonato-D-ribosyl)imidazole(3-) + ADP + phosphate <-> ATP + 5-amino-1-(5-phosphonato-D-ribosyl)imidazol-3-ium + bicarbonate  (intracellular)
   Genes: NJ7G_3744

14. Xanthosine-5'-phosphate:ammonia ligase (AMP-forming), EC 6.3.4.1, 6.3.5.2
   2 H(+) + diphosphate(3-) + GMP(3-) + AMP <-> NH4(+) + 5'-xanthylate(2-) + ATP  (intracellular)
   Genes: NJ7G_0491 or NJ7G_2725 or NJ7G_3154

15. IMP:NAD+ oxidoreductase, EC 1.1.1.205
   H(+) + NADH(2-) + 5'-xanthylate(2-) <-> IMP(2-) + H2O + NAD(+)  (intracellular)
   Genes: NJ7G_0800 or NJ7G_2238 or NJ7G_3257

16. IMP 1,2-hydrolase (decyclizing), EC 2.1.2.3, 3.5.4.10
   IMP(2-) + H2O <-> 5-formamido-1-(5-phospho-D-ribosyl)imidazole-4-carboxamide(2-)  (intracellular)
   Genes: NJ7G_0427 or NJ7G_4041

17. 10-Formyltetrahydrofolate:5'-phosphoribosyl-5-amino-4-imidazolecarboxamide formyltransferase, EC 2.1.2.3
   10-formyltetrahydrofolate(2-) + 5-amino-1-(5-phospho-D-ribosyl)imidazole-4-carboxamide(2-) <-> 5-formamido-1-(5-phospho-D-ribosyl)imidazole-4-carboxamide(2-) + (6S)-5,6,7,8-tetrahydrofolate  (intracellular)
   Genes: NJ7G_4041

18. 5-formaminoimidazole-4-carboxamide-1-beta-D-ribofuranosyl 5'-monophosphate synthetase, EC 6.3.4.-
   ATP + 5-amino-1-(5-phospho-D-ribosyl)imidazole-4-carboxamide(2-) + formate <-> 5-formamido-1-(5-phospho-D-ribosyl)imidazole-4-carboxamide(2-) + ADP + phosphate  (intracellular)
   Genes: NJ7G_4041

19. 10-Formyltetrahydrofolate:5'-phosphoribosylglycinamide formyltransferase, EC 2.1.2.2
   H(+) + N(2)-formyl-N(1)-(5-phospho-D-ribosyl)glycinamide(2-) + (6S)-5,6,7,8-tetrahydrofolate <-> 10-formyltetrahydrofolate(2-) + N(1)-(5-phospho-D-ribosyl)glycinamide(1-)  (intracellular)
   Genes: NJ7G_4041

20. 5-Phospho-D-ribosylamine:glycine ligase (ADP-forming), EC 6.3.4.13
   H(+) + N(1)-(5-phospho-D-ribosyl)glycinamide(1-) + ADP + phosphate <-> glycine + ATP + 5-phosphonato-D-ribosylaminium(1-)  (intracellular)
   Genes: NJ7G_3420

21. IMP:L-aspartate ligase (GDP-forming), EC 6.3.4.4
   H(+) + IMP(2-) + L-aspartate(1-) + GTP <-> 2 H(+) + GDP(2-) + N(6)-(1,2-dicarboxylatoethyl)-AMP(4-) + phosphate  (intracellular)
   Genes: NJ7G_3123

22. N6-(1,2-dicarboxyethyl)AMP AMP-lyase (fumarate-forming), EC 4.3.2.2
   AMP + fumarate(2-) <-> N(6)-(1,2-dicarboxylatoethyl)-AMP(4-)  (intracellular)
   Genes: NJ7G_4042

23. ATP:GDP phosphotransferase, EC 2.7.4.6, 2.7.4.8
   H(+) + GTP + ADP <-> ATP + GDP(2-)  (intracellular)
   Genes: NJ7G_1157 or NJ7G_4196

24. Inosine 5'-monophosphate phosphohydrolase, EC 3.1.3.1, 3.1.3.31, 3.1.3.5
   inosine + phosphate <-> IMP(2-) + H2O  (intracellular)
   Genes: NJ7G_3169 or NJ7G_3762

25. Inosine 5'-triphosphate pyrophosphohydrolase, EC 3.6.1.-, 3.6.1.19, 3.6.1.8
   H2O + ITP(3-) <-> H(+) + diphosphate(3-) + IMP(2-)  (intracellular)
   Genes: NJ7G_2239

26. ATP diphosphate-lyase (cyclizing; 3',5'-cyclic-AMP-forming), EC 4.6.1.1
   ATP <-> diphosphate(3-) + 3',5'-cyclic AMP(1-)  (intracellular)
   Genes: NJ7G_3443

27. ATP:polynucleotide adenylyltransferase, EC 2.7.7.19, 2.7.7.48, 2.7.7.6
   ATP + A 3'-phosphopolynucleotide <-> diphosphate(3-) + A 3'-phosphopolynucleotide  (intracellular)
   Genes: NJ7G_0207 or NJ7G_0208 or NJ7G_0209 or NJ7G_0210 or NJ7G_0211 or NJ7G_1093 or NJ7G_1098 or NJ7G_1099 or NJ7G_1168 or NJ7G_2520 or NJ7G_2521 or NJ7G_3022 or NJ7G_1239 or NJ7G_4062

28. GTP:RNA guanylyltransferase (DNA-directed), EC 2.7.7.48, 2.7.7.6
   A 3'-phosphopolynucleotide + GTP <-> diphosphate(3-) + A 3'-phosphopolynucleotide  (intracellular)
   Genes: NJ7G_0207 or NJ7G_0208 or NJ7G_0209 or NJ7G_0210 or NJ7G_0211 or NJ7G_1093 or NJ7G_1098 or NJ7G_1099 or NJ7G_1168 or NJ7G_2520 or NJ7G_2521 or NJ7G_3022 or NJ7G_1239 or NJ7G_4062

29. Deoxyadenosine 5'-triphosphate:DNA deoxynucleotidyltransferase (DNA-directed), EC 2.7.7.7
   diphosphate(3-) + DNA <-> dATP + DNA  (intracellular)
   Genes: NJ7G_0394 or NJ7G_0472 or NJ7G_0610 or NJ7G_3144 or NJ7G_4321

30. ATP:dADP phosphotransferase, EC 2.7.4.6
   ATP + dADP <-> dATP + ADP  (intracellular)
   Genes: NJ7G_1157 or NJ7G_4196

31. dATP:pyruvate 2-O-phosphotransferase, EC 2.7.1.40
   pyruvate + dATP <-> H(+) + dADP + phosphoenolpyruvate  (intracellular)
   Genes: NJ7G_4196 or NJ7G_1157

32. 2'-Deoxyadenosine 5'-diphosphate:oxidized-thioredoxin 2'-oxidoreductase, EC 1.17.4.1
   thioredoxin + ADP <-> thioredoxin disulfide + H2O + dADP  (intracellular)
   Genes: NJ7G_0154 or NJ7G_1537 or NJ7G_1568 or NJ7G_1933 or NJ7G_1934 or NJ7G_2433

33. ATP:dAMP phosphotransferase, EC 2.7.4.11, 2.7.4.3
   dADP + ADP <-> ATP + dAMP  (intracellular)
   Genes: NJ7G_2034

34. 2'-Deoxyadenosine 5'-monophosphate phosphohydrolase, EC 3.1.3.5
   H2O + dAMP <-> 2'-deoxyadenosine + phosphate  (intracellular)
   Genes: NJ7G_3169 or NJ7G_3762

35. ATP:deoxyadenosine 5'-phosphotransferase, EC 2.7.1.74, 2.7.1.76
   H(+) + dAMP + ADP <-> ATP + 2'-deoxyadenosine  (intracellular)
   Genes: NJ7G_3169 or NJ7G_3762

36. dGTP:pyruvate 2-O-phosphotransferase, EC 2.7.1.40
   pyruvate + dGTP(3-) <-> H(+) + dGDP + phosphoenolpyruvate  (intracellular)
   Genes: NJ7G_4196 or NJ7G_1157

37. AMP:diphosphate phospho-D-ribosyltransferase, EC 2.4.2.7, 2.4.2.8
   adenine + 5-phosphoribosyl diphosphate <-> diphosphate(3-) + AMP  (intracellular)
   Genes: NJ7G_2164 or NJ7G_2802 or NJ7G_3822

38. GTP diphosphohydrolase (diphosphate-forming), EC 3.5.4.25, 3.6.1.19, 3.6.1.55, 3.6.1.8, 3.6.1.9
   H2O + GTP <-> H(+) + diphosphate(3-) + GMP(3-)  (intracellular)
   Genes: NJ7G_2239

39. Guanosine 5'-monophosphate phosphohydrolase, EC 3.1.3.1, 3.1.3.2, 3.1.3.25, 3.1.3.31, 3.1.3.5, 3.1.3.6, 3.6.1.11
   guanosine + phosphate <-> GMP(3-) + H2O  (intracellular)
   Genes: NJ7G_3169 or NJ7G_3762

40. GMP:diphosphate 5-phospho-alpha-D-ribosyltransferase, EC 2.4.2.22, 2.4.2.7, 2.4.2.8
   guanine + 5-phosphoribosyl diphosphate <-> diphosphate(3-) + GMP(3-)  (intracellular)
   Genes: NJ7G_2164 or NJ7G_2802 or NJ7G_3822

41. XTP pyrophosphohydrolase, EC 3.6.1.-, 3.6.1.19
   H(+) + diphosphate(3-) + 5'-xanthylate(2-) <-> XTP(3-) + H2O  (intracellular)
   Genes: NJ7G_2239

42. 2'-Deoxyinosine-5'-triphosphate pyrophosphohydrolase, EC 3.6.1.-, 3.6.1.19
   dITP + H2O <-> H(+) + diphosphate(3-) + dIMP  (intracellular)
   Genes: NJ7G_2239

43. GTP diphosphate-lyase (cyclizing; 3',5'-cyclic-GMP-forming), EC 4.6.1.1, 4.6.1.2
   diphosphate(3-) + 3',5'-cyclic GMP(1-) <-> GTP  (intracellular)
   Genes: NJ7G_3443

44. 1-(5'-Phosphoribosyl)-5-amino-4-imidazolecarboxamide:pyrophosphate phosphoribosyltransferase, EC 2.4.2.7
   5-phosphoribosyl diphosphate + 5-amino-4-imidazolecarboxyamide <-> diphosphate(3-) + 5-amino-1-(5-phospho-D-ribosyl)imidazole-4-carboxamide(2-)  (intracellular)
   Genes: NJ7G_2164 or NJ7G_2802 or NJ7G_3822

45. 1-(5'-Phosphoribosyl)-5-amino-4-(N-succinocarboxamide)-imidazole AMP-lyase, EC 4.3.2.2
   (2S)-2-[5-amino-1-(5-O-phosphonato-beta-D-ribosyl)imidazole-4-carboxamido]succinate <-> 5-amino-1-(5-phospho-D-ribosyl)imidazole-4-carboxamide(2-) + fumarate(2-)  (intracellular)
   Genes: NJ7G_4042

46. Xanthosine 5'-phosphate phosphohydrolase, EC 3.1.3.5
   H2O + 5'-xanthylate(2-) <-> xanthosine + phosphate  (intracellular)
   Genes: NJ7G_3169 or NJ7G_3762

47. ATP:D-ribose-5-phosphate diphosphotransferase, EC 2.7.6.1
   H(+) + AMP + 5-phosphoribosyl diphosphate <-> ATP + D-ribose 5-phosphate  (intracellular)
   Genes: NJ7G_0549

48. D-Ribose 1,5-phosphomutase, EC 5.4.2.2, 5.4.2.7
   alpha-D-ribose 1-phosphate(2-) <-> D-ribose 5-phosphate  (intracellular)
   Genes: NJ7G_0552

49. ADP-ribose ribophosphohydrolase, EC 3.6.1.-, 3.6.1.13, 3.6.1.21, 3.6.1.53
   H2O + ADP-D-ribose <-> 2 H(+) + AMP + D-ribose 5-phosphate  (intracellular)
   Genes: NJ7G_2916 or NJ7G_4004

50. 1-(5-Phosphoribosyl)-5-amino-4-carboxyimidazole:L-aspartate ligase (ADP-forming), EC 6.3.2.6
   H(+) + (2S)-2-[5-amino-1-(5-O-phosphonato-beta-D-ribosyl)imidazole-4-carboxamido]succinate + ADP + phosphate <-> ATP + L-aspartate(1-) + 5-amino-1-(5-phosphonato-D-ribosyl)imidazole-4-carboxylate  (intracellular)
   Genes: NJ7G_3949

51. 5-carboxyamino-1-(5-phospho-D-ribosyl)imidazole carboxymutase, EC 5.4.99.18
   5-amino-1-(5-phosphonato-D-ribosyl)imidazole-4-carboxylate <-> 5-carboxylatoamino-1-(5-O-phosphonato-D-ribosyl)imidazole(3-)  (intracellular)
   Genes: NJ7G_3745

52. ATP:ADP phosphatransferase, EC 2.4.2.12, 2.7.4.6, 3.6.4.10
   ATP + ADP <-> ATP + ADP  (intracellular)
   Genes: NJ7G_1157 or NJ7G_4196

53. ATP:AMP phosphotransferase, EC 2.7.4.3
   AMP + ATP <-> 2 ADP  (intracellular)
   Genes: NJ7G_2034

54. ATP:IDP phosphotransferase, EC 2.7.4.6
   H(+) + ATP + IDP <-> ITP(3-) + ADP  (intracellular)
   Genes: NJ7G_1157

55. ATP:dIDP phosphotransferase, EC 2.7.4.6
   dIDP + ATP <-> dITP + ADP  (intracellular)
   Genes: NJ7G_1157

56. ATP phosphohydrolase, EC 3.6.3.6
   H2O + ATP <-> H(+) + ADP + phosphate  (intracellular)
   Genes: NJ7G_2780 or NJ7G_2781 or NJ7G_2782 or NJ7G_2783 or NJ7G_2784 or NJ7G_2785 or NJ7G_2786 or NJ7G_2787 or NJ7G_2796

57. ATP:adenosine 5'-phosphotransferase, EC 2.7.1.20, 2.7.1.74
   H(+) + AMP + ADP <-> adenosine + ATP  (intracellular)
   Genes: NJ7G_3169 or NJ7G_3762

58. Adenosine 5'-monophosphate phosphohydrolase, EC 3.1.3.1, 3.1.3.2, 3.1.3.31, 3.1.3.5, 3.1.3.6, 3.6.1.11, 3.6.1.5, 3.6.1.9
   adenosine + phosphate <-> AMP + H2O  (intracellular)
   Genes: NJ7G_3169 or NJ7G_3762

Genes: NJ7G_4196, NJ7G_1157, NJ7G_3779, NJ7G_0549, NJ7G_0552, NJ7G_0154, NJ7G_1537, NJ7G_1568, NJ7G_1933, NJ7G_1934, NJ7G_2433, NJ7G_1314, NJ7G_3420, NJ7G_3352, NJ7G_4041, NJ7G_4042, NJ7G_3949, NJ7G_0427, NJ7G_3443, NJ7G_0207, NJ7G_0208, NJ7G_0209, NJ7G_0210, NJ7G_0211, NJ7G_1093, NJ7G_1098, NJ7G_1099, NJ7G_1168, NJ7G_2520, NJ7G_2521, NJ7G_3022, NJ7G_1239, NJ7G_4062, NJ7G_0394, NJ7G_0472, NJ7G_0610, NJ7G_3144, NJ7G_4321, NJ7G_2034, NJ7G_3123, NJ7G_3169, NJ7G_3762, NJ7G_2164, NJ7G_2802, NJ7G_3822, NJ7G_0800, NJ7G_2238, NJ7G_3257, NJ7G_0491, NJ7G_2725, NJ7G_3154, NJ7G_3069, NJ7G_3964, NJ7G_3965, NJ7G_2239, NJ7G_2916, NJ7G_4004, NJ7G_3744, NJ7G_3745, NJ7G_2780, NJ7G_2781, NJ7G_2782, NJ7G_2783, NJ7G_2784, NJ7G_2785, NJ7G_2786, NJ7G_2787, NJ7G_2796

Subsystem: Purine metabolism